# Purine metabolism - Caminibacter mediatlanticus
KEGG pathway cmed00230
Organism: Caminibacter mediatlanticus (Prokaryotes > Bacteria > Campylobacterota > Caminibacter)
Derived from the reference map by orthology, which does not show that the pathway is active here.
Class: Metabolism > Nucleotide metabolism

## Guanine ribonucleotide biosynthesis, IMP => GDP,GTP (module M00050, complete in this genome)
Step 1: IMP => Xanthosine 5'-phosphate. IMP + NAD+ + H2O <=> Xanthosine 5'-phosphate + NADH + H+ (R01130, EC 1.1.1.205). Catalysed by IMP dehydrogenase: guaB (FE773_04870).
Step 2: Xanthosine 5'-phosphate => GMP. ATP + Xanthosine 5'-phosphate + Ammonia <=> AMP + Diphosphate + GMP (R01230, EC 6.3.5.2). Catalysed by GMP synthase (glutamine-hydrolysing): guaA (FE773_05685). Alternatively: ATP + Xanthosine 5'-phosphate + L-Glutamine + H2O <=> AMP + Diphosphate + GMP + L-Glutamate (R01231, EC 6.3.5.2). Catalysed by GMP synthase (glutamine-hydrolysing): guaA.
Step 3: GMP <=> GDP. ATP + GMP <=> ADP + GDP (R00332, EC 2.7.4.8). Catalysed by guanylate kinase: FE773_03200.
Step 4: GDP <=> GTP. ATP + GDP <=> ADP + GTP (R00330, EC 2.7.4.6). Catalysed by nucleoside-diphosphate kinase: FE773_08140.

## Adenine ribonucleotide biosynthesis, IMP => ADP,ATP (module M00049, complete in this genome)
Step 1: IMP => N6-(1,2-Dicarboxyethyl)-AMP. GTP + IMP + L-Aspartate <=> GDP + Orthophosphate + N6-(1,2-Dicarboxyethyl)-AMP (R01135, EC 6.3.4.4). Catalysed by adenylosuccinate synthase: FE773_01645.
Step 2: N6-(1,2-Dicarboxyethyl)-AMP => AMP. N6-(1,2-Dicarboxyethyl)-AMP <=> Fumarate + AMP (R01083, EC 4.3.2.2). Catalysed by adenylosuccinate lyase: FE773_00775.
Step 3: AMP <=> ADP. ATP + AMP <=> 2 ADP (R00127, EC 2.7.4.3). Catalysed by adenylate kinase: FE773_05455.
Step 4: ADP <=> ATP. ATP + NDP <=> ADP + Nucleoside triphosphate (R00331, EC 2.7.4.6). Catalysed by nucleoside-diphosphate kinase: FE773_08140.

## Deoxyribonucleotide biosynthesis, ADP/GDP/CDP/UDP => dATP/dGTP/dCTP/dUTP (module M00053, complete in this genome)
Step 1: ADP => dADP. dADP + Thioredoxin disulfide + H2O <=> Thioredoxin + ADP (R02017, EC 1.17.4.1). Catalysed by ribonucleoside-diphosphate reductase alpha chain: FE773_02480; ribonucleoside-diphosphate reductase beta chain: FE773_02490.
Step 2: dADP <=> dATP. ATP + dADP <=> ADP + dATP (R01137, EC 2.7.4.6). Catalysed by nucleoside-diphosphate kinase: FE773_08140.
Step 3: New starting compound: GDP => dGDP. dGDP + Thioredoxin disulfide + H2O <=> GDP + Thioredoxin (R02019, EC 1.17.4.1). Catalysed by ribonucleoside-diphosphate reductase alpha chain: FE773_02480; ribonucleoside-diphosphate reductase beta chain: FE773_02490.
Step 4: dGDP <=> dGTP. ATP + dGDP <=> ADP + dGTP (R01857, EC 2.7.4.6). Catalysed by nucleoside-diphosphate kinase: FE773_08140.
Step 5: New starting compound: CDP => dCDP. dCDP + Thioredoxin disulfide + H2O <=> Thioredoxin + CDP (R02024, EC 1.17.4.1). Catalysed by ribonucleoside-diphosphate reductase alpha chain: FE773_02480; ribonucleoside-diphosphate reductase beta chain: FE773_02490.
Step 6: dCDP => dCTP. ATP + dCDP <=> ADP + dCTP (R02326, EC 2.7.4.6). Catalysed by nucleoside-diphosphate kinase: FE773_08140.
Step 7: New starting compound: UDP => dUDP. dUDP + Thioredoxin disulfide + H2O <=> Thioredoxin + UDP (R02018, EC 1.17.4.1). Catalysed by ribonucleoside-diphosphate reductase alpha chain: FE773_02480; ribonucleoside-diphosphate reductase beta chain: FE773_02490.
Step 8: dUDP => dUTP. ATP + dUDP <=> ADP + dUTP (R02331, EC 2.7.4.6). Catalysed by nucleoside-diphosphate kinase: FE773_08140.

## De novo purine biosynthesis, PRPP + glutamine => IMP (module M00048, partly present)
Step 1: 5-Phospho-alpha-D-ribose 1-diphosphate + L-Glutamine => 5-Phosphoribosylamine. 5-Phosphoribosylamine + Diphosphate + L-Glutamate <=> L-Glutamine + 5-Phospho-alpha-D-ribose 1-diphosphate + H2O (R01072, EC 2.4.2.14). Catalysed by amidophosphoribosyltransferase: FE773_08520.
Step 2: 5-Phosphoribosylamine => 5'-Phosphoribosylglycinamide. ATP + 5-Phosphoribosylamine + Glycine <=> ADP + Orthophosphate + 5'-Phosphoribosylglycinamide (R04144, EC 6.3.4.13). Catalysed by phosphoribosylamine---glycine ligase: purD (FE773_06665).
Step 3: 5'-Phosphoribosylglycinamide => 5'-Phosphoribosyl-N-formylglycinamide. 10-Formyltetrahydrofolate + 5'-Phosphoribosylglycinamide <=> Tetrahydrofolate + 5'-Phosphoribosyl-N-formylglycinamide (R04325, EC 2.1.2.2). Catalysed by phosphoribosylglycinamide formyltransferase 1: FE773_05990. Alternatively: Formate + ATP + 5'-Phosphoribosylglycinamide <=> ADP + Orthophosphate + 5'-Phosphoribosyl-N-formylglycinamide (R06974, EC 6.3.1.21). Catalysed by phosphoribosylglycinamide formyltransferase 2: purT (FE773_02465).
Step 4: 5'-Phosphoribosyl-N-formylglycinamide => 2-(Formamido)-N1-(5'-phosphoribosyl)acetamidine. ATP + 5'-Phosphoribosyl-N-formylglycinamide + L-Glutamine + H2O <=> ADP + Orthophosphate + 2-(Formamido)-N1-(5'-phosphoribosyl)acetamidine + L-Glutamate (R04463, EC 6.3.5.3). Catalysed by phosphoribosylformylglycinamidine synthase subunit PurS: purS (FE773_04750); phosphoribosylformylglycinamidine synthase subunit PurQ / glutaminase: purQ (FE773_04745); phosphoribosylformylglycinamidine synthase subunit PurL: purL (FE773_06050).
Step 5: 2-(Formamido)-N1-(5'-phosphoribosyl)acetamidine => Aminoimidazole ribotide. ATP + 2-(Formamido)-N1-(5'-phosphoribosyl)acetamidine <=> ADP + Orthophosphate + Aminoimidazole ribotide (R04208, EC 6.3.3.1). Catalysed by phosphoribosylformylglycinamidine cyclo-ligase: FE773_00330.
Step 6: Aminoimidazole ribotide => 5-Carboxyamino-1-(5-phospho-D-ribosyl)imidazole. Reaction R07404. No gene is listed for this step.
Step 7: 5-Carboxyamino-1-(5-phospho-D-ribosyl)imidazole <=> 1-(5-Phospho-D-ribosyl)-5-amino-4-imidazolecarboxylate (R07405, EC 5.4.99.18). Catalysed by 5-(carboxyamino)imidazole ribonucleotide mutase: purE (FE773_02720).
Step 8: 1-(5-Phospho-D-ribosyl)-5-amino-4-imidazolecarboxylate <=> 1-(5'-Phosphoribosyl)-5-amino-4-(N-succinocarboxamide)-imidazole. ATP + 1-(5-Phospho-D-ribosyl)-5-amino-4-imidazolecarboxylate + L-Aspartate <=> ADP + Orthophosphate + 1-(5'-Phosphoribosyl)-5-amino-4-(N-succinocarboxamide)-imidazole (R04591, EC 6.3.2.6). Catalysed by phosphoribosylaminoimidazole-succinocarboxamide synthase: FE773_04755.
Step 9: 1-(5'-Phosphoribosyl)-5-amino-4-(N-succinocarboxamide)-imidazole <=> 1-(5'-Phosphoribosyl)-5-amino-4-imidazolecarboxamide. 1-(5'-Phosphoribosyl)-5-amino-4-(N-succinocarboxamide)-imidazole <=> Fumarate + 1-(5'-Phosphoribosyl)-5-amino-4-imidazolecarboxamide (R04559, EC 4.3.2.2). Catalysed by adenylosuccinate lyase: FE773_00775.
Step 10: 1-(5'-Phosphoribosyl)-5-amino-4-imidazolecarboxamide => 1-(5'-Phosphoribosyl)-5-formamido-4-imidazolecarboxamide. 10-Formyltetrahydrofolate + 1-(5'-Phosphoribosyl)-5-amino-4-imidazolecarboxamide <=> Tetrahydrofolate + 1-(5'-Phosphoribosyl)-5-formamido-4-imidazolecarboxamide (R04560, EC 2.1.2.3). Catalysed by phosphoribosylaminoimidazolecarboxamide formyltransferase / IMP cyclohydrolase: purH (FE773_06005).
Step 11: 1-(5'-Phosphoribosyl)-5-formamido-4-imidazolecarboxamide <=> IMP. IMP + H2O <=> 1-(5'-Phosphoribosyl)-5-formamido-4-imidazolecarboxamide (R01127, EC 3.5.4.10). Catalysed by phosphoribosylaminoimidazolecarboxamide formyltransferase / IMP cyclohydrolase: purH.

## Further reactions
* IMP => Inosine. IMP + H2O <=> Inosine + Orthophosphate (R01126, EC 3.1.3.5). Catalysed by 5'/3'-nucleotidase: surE (FE773_06535); 5'-nucleotidase / UDP-sugar diphosphatase: FE773_00540.
* AMP => Adenosine. AMP + H2O <=> Adenosine + Orthophosphate (R00183, EC 3.1.3.5). Catalysed by 5'/3'-nucleotidase: surE; 5'-nucleotidase / UDP-sugar diphosphatase: FE773_00540.
* GMP => Guanosine. GMP + H2O <=> Guanosine + Orthophosphate (R01227, EC 3.1.3.5). Catalysed by 5'/3'-nucleotidase: surE; 5'-nucleotidase / UDP-sugar diphosphatase: FE773_00540.
* D-Ribose 5-phosphate => 5-Phospho-alpha-D-ribose 1-diphosphate. ATP + D-Ribose 5-phosphate <=> AMP + 5-Phospho-alpha-D-ribose 1-diphosphate (R01049, EC 2.7.6.1). Catalysed by ribose-phosphate pyrophosphokinase: FE773_04325.
* 1-(5'-Phosphoribosyl)-5-amino-4-imidazolecarboxamide <=> 5-Amino-4-imidazolecarboxyamide. 1-(5'-Phosphoribosyl)-5-amino-4-imidazolecarboxamide + Diphosphate <=> 5-Amino-4-imidazolecarboxyamide + 5-Phospho-alpha-D-ribose 1-diphosphate (R04378, EC 2.4.2.7). Catalysed by adenine phosphoribosyltransferase: FE773_06240.
* dAMP <=> dADP. ATP + dAMP <=> ADP + dADP (R01547, EC 2.7.4.3). Catalysed by adenylate kinase: FE773_05455.
* dAMP <=> Deoxyadenosine. dAMP + H2O <=> Deoxyadenosine + Orthophosphate (R02088, EC 3.1.3.5). Catalysed by 5'/3'-nucleotidase: surE; 5'-nucleotidase / UDP-sugar diphosphatase: FE773_00540.
* AMP <=> Adenine. AMP + Diphosphate <=> Adenine + 5-Phospho-alpha-D-ribose 1-diphosphate (R00190, EC 2.4.2.7). Catalysed by adenine phosphoribosyltransferase: FE773_06240.
* Xanthine => Xanthosine 5'-phosphate. Xanthosine 5'-phosphate + Diphosphate <=> Xanthine + 5-Phospho-alpha-D-ribose 1-diphosphate (R02142, EC 2.4.2.22). Catalysed by xanthine phosphoribosyltransferase: FE773_03060.
* Xanthosine 5'-phosphate => Xanthosine. Xanthosine 5'-phosphate + H2O <=> Xanthosine + Orthophosphate (R02719, EC 3.1.3.5). Catalysed by 5'/3'-nucleotidase: surE; 5'-nucleotidase / UDP-sugar diphosphatase: FE773_00540.
* ADP => P1,P4-Bis(5'-adenosyl)tetraphosphate. ADP + ATP <=> Orthophosphate + P1,P4-Bis(5'-adenosyl)tetraphosphate (R00126, EC 2.7.7.53). Catalysed by ATP adenylyltransferase: FE773_05525.
* 3',5'-Cyclic AMP => AMP. 3',5'-Cyclic AMP + H2O <=> AMP (R00191, EC 3.1.4.53). Catalysed by 3',5'-cyclic-AMP phosphodiesterase: FE773_00730.
* ATP => dATP. ATP + Formate <=> dATP + CO2 + H2O (R11634, EC 1.1.98.6). Catalysed by ribonucleoside-triphosphate reductase (formate): FE773_01270.
* Guanine => GMP. GMP + Diphosphate <=> Guanine + 5-Phospho-alpha-D-ribose 1-diphosphate (R01229, EC 2.4.2.22). Catalysed by xanthine phosphoribosyltransferase: FE773_03060.
* dGTP => dGMP. dGTP + H2O <=> dGMP + Diphosphate (R01855, EC 3.6.1.-). Catalysed by XTP/dITP diphosphohydrolase: rdgB (FE773_02830).
* dGMP <=> Deoxyguanosine. dGMP + H2O <=> Deoxyguanosine + Orthophosphate (R01968, EC 3.1.3.5). Catalysed by 5'/3'-nucleotidase: surE; 5'-nucleotidase / UDP-sugar diphosphatase: FE773_00540.
* dGMP <=> dGDP. ATP + dGMP <=> ADP + dGDP (R02090, EC 2.7.4.8). Catalysed by guanylate kinase: FE773_03200.
* N6-Succino-2-amino-2'-deoxyadenylate => dZMP. N6-Succino-2-amino-2'-deoxyadenylate <=> dZMP + Fumarate (R12851, EC 4.3.2.2). Catalysed by adenylosuccinate lyase: FE773_00775.
* dZMP => dZDP. dZMP + ATP <=> dZDP + ADP (R12852, EC 2.7.4.8). Catalysed by guanylate kinase: FE773_03200.
* dZDP => dZTP. dZDP + ATP <=> dZTP + ADP (R12853, EC 2.7.4.6). Catalysed by nucleoside-diphosphate kinase: FE773_08140.
* GTP => Guanosine 3'-diphosphate 5'-triphosphate. ATP + GTP <=> AMP + Guanosine 3'-diphosphate 5'-triphosphate (R00429, EC 2.7.6.5). Catalysed by GTP diphosphokinase / guanosine-3',5'-bis(diphosphate) 3'-diphosphatase: FE773_07950.
* Guanosine 3'-diphosphate 5'-triphosphate <=> Guanosine 3',5'-bis(diphosphate). Guanosine 3'-diphosphate 5'-triphosphate + H2O <=> Guanosine 3',5'-bis(diphosphate) + Orthophosphate (R03409, EC 3.6.1.11, 3.6.1.40). Catalysed by exopolyphosphatase / guanosine-5'-triphosphate,3'-diphosphate pyrophosphatase: FE773_02635, FE773_06875.
* Guanosine 3',5'-bis(diphosphate) <=> GDP. Guanosine 3',5'-bis(diphosphate) + H2O <=> GDP + Diphosphate (R00336, EC 3.1.7.2). Catalysed by GTP diphosphokinase / guanosine-3',5'-bis(diphosphate) 3'-diphosphatase: FE773_07950.
* GTP => dGTP. GTP + Formate <=> dGTP + CO2 + H2O (R11633, EC 1.1.98.6). Catalysed by ribonucleoside-triphosphate reductase (formate): FE773_01270.
* IDP <=> ITP. ATP + IDP <=> ADP + ITP (R00722, EC 2.7.4.6). Catalysed by nucleoside-diphosphate kinase: FE773_08140.
* ITP => IMP. ITP + H2O <=> IMP + Diphosphate (R00720, EC 3.6.1.66). Catalysed by XTP/dITP diphosphohydrolase: rdgB.
* alpha-D-Ribose 1-phosphate <=> D-Ribose 5-phosphate (R01057, EC 5.4.2.2). Catalysed by phosphomannomutase / phosphoglucomutase: FE773_05130.
* XTP => Xanthosine 5'-phosphate. XTP + H2O <=> Xanthosine 5'-phosphate + Diphosphate (R02720, EC 3.6.1.66). Catalysed by XTP/dITP diphosphohydrolase: rdgB.
* dIDP <=> dITP. ATP + dIDP <=> ADP + dITP (R03530, EC 2.7.4.6). Catalysed by nucleoside-diphosphate kinase: FE773_08140.
* dITP => 2'-Deoxyinosine 5'-phosphate. dITP + H2O <=> 2'-Deoxyinosine 5'-phosphate + Diphosphate (R03531, EC 3.6.1.66). Catalysed by XTP/dITP diphosphohydrolase: rdgB.
* 2',3'-Cyclic AMP => 3'-AMP. 2',3'-Cyclic AMP + H2O <=> 3'-AMP (R03537, EC 3.1.4.16). Catalysed by 2',3'-cyclic-nucleotide 2'-phosphodiesterase: FE773_04460.
* 3'-AMP => Adenosine. 3'-AMP + H2O <=> Adenosine + Orthophosphate (R01562, EC 3.1.3.6). Catalysed by 5'/3'-nucleotidase: surE.
* 2',3'-Cyclic GMP => Guanosine 3'-phosphate. 2',3'-Cyclic GMP + H2O <=> Guanosine 3'-phosphate (R05135, EC 3.1.4.16). Catalysed by 2',3'-cyclic-nucleotide 2'-phosphodiesterase: FE773_04460.
* Guanosine 3'-phosphate => Guanosine. Guanosine 3'-phosphate + H2O <=> Guanosine + Orthophosphate (R02148, EC 3.1.3.6). Catalysed by 5'/3'-nucleotidase: surE.
* Sulfate => Adenylyl sulfate. ATP + Sulfate <=> Diphosphate + Adenylyl sulfate (R00529, EC 2.7.7.4). Catalysed by sulfate adenylyltransferase subunit 1: cysN (FE773_05795); sulfate adenylyltransferase subunit 2: cysD (FE773_05790); sulfate adenylyltransferase: FE773_04355.
* Adenylyl sulfate => 3'-Phosphoadenylyl sulfate. ATP + Adenylyl sulfate <=> ADP + 3'-Phosphoadenylyl sulfate (R00509, EC 2.7.1.25). Catalysed by adenylylsulfate kinase: cysC (FE773_05800), cysC (FE773_05805).
* Adenylyl sulfate => P1,P4-Bis(5'-adenosyl)tetraphosphate. Adenylyl sulfate + ATP <=> Sulfate + P1,P4-Bis(5'-adenosyl)tetraphosphate (R01618, EC 2.7.7.53). Catalysed by ATP adenylyltransferase: FE773_05525.

## Modules complete in this genome
* Adenine ribonucleotide biosynthesis, IMP => ADP,ATP (M00049)
* Guanine ribonucleotide biosynthesis, IMP => GDP,GTP (M00050)
* Deoxyribonucleotide biosynthesis, ADP/GDP/CDP/UDP => dATP/dGTP/dCTP/dUTP (M00053)
* PRPP biosynthesis, ribose-5P => PRPP (M00005)
